XMP biosynthesis via de novo pathway in Allobogoriella caseilytica

Class: Purine metabolism. Proteins placed by automatic annotation (unreviewed entries).

Sub-pathway: XMP from IMP
Step 1 of 1: IMP dehydrogenase (EC 1.1.1.205). Genes: guaB (EDD31_1992, A0A3N2BEG0)
  IMP + NAD(+) + H2O = XMP + NADH + H(+) [RHEA:11708]
